Ergot alkaloid biosynthesis in Rhynchosporium secalis

Class: Alkaloid biosynthesis. Proteins placed by automatic annotation (unreviewed entries).

Other members. Genes: RSE6_14135 (A0A1E1MUK2)
